# Integrated stress response (ISR) signaling pathway - Microterricola viridarii
KEGG pathway mvd04156
Organism: Microterricola viridarii (Prokaryotes > Bacteria > Actinomycetota > Microterricola)
Genes are placed on KEGG's reference pathway by orthology. The organism may not use every step.
Class: Cellular Processes > Cell growth and death

## Genes
* AWU67_00670: tRNA-Met [K14230]
* AWU67_03070: tRNA-Met [K14230]
* AWU67_03080: tRNA-Met [K14230]
* AWU67_06870: tRNA-Met [K14230]
* AWU67_13160: tRNA-Met [K14230]
* groEL (AWU67_10910): molecular chaperone GroEL [K04077; EC 5.6.1.7]
